Organism: Mus musculus
Source: Rat Genome Database disease ontology annotations
Evidence codes: ISO sequence orthology

Genes annotated directly (1):
- H2-Eb1 (histocompatibility 2, class II antigen E beta): susceptibility, ISO PMID:11222331; ISO PMID:9062965

Disease: sympathetic ophthalmia
A panuveitis that is characterized by bilateral diffuse intraocular inflammation following penetrating trauma to an eye, has symptom blurry vision, watering, pain, and photophobia.
Identifier: DOID:12029
Synonyms: sympathetic ophthalmias; sympathetic uveitides; sympathetic uveitis
Parent terms: is a autoimmune disease of eyes, ear, nose and throat; is a panuveitis
